# Corynebacterium diphtheriae bv. mitis PC0646

Carbohydrate-active enzymes of this genome, by CAZy family (locus or protein name [GenBank protein]).
Taxonomy ID: 1806053
Lineage: cellular organisms; Bacteria; Bacillati; Actinomycetota; Actinomycetes; Mycobacteriales; Corynebacteriaceae; Corynebacterium; Corynebacterium diphtheriae
Glycoside Hydrolases (GH) in 19 proteins; GlycosylTransferases (GT) in 26 proteins; Carbohydrate Esterases (CE) in 6 proteins; Carbohydrate-Binding Modules (CBM) in 3 proteins

GH3
  FGA20_10465 [QOE68751.1]
GH13
  FGA20_02335 [QOE67330.1]
  FGA20_04930 [QOE67785.1]
  FGA20_02340 [QOE67331.1]
GH18
  FGA20_10550 (fragment) [QOE69033.1]
GH25
  FGA20_11140 [QOE68862.1]
GH32
  FGA20_04530 [QOE67710.1]
GH33
  FGA20_02390 [QOE67340.1]
  FGA20_01350 [QOE67157.1]
GH76
  FGA20_10095 [QOE69029.1]
GH77
  FGA20_08300 (MalQ) [QOE68396.1]
GHnc
  FGA20_03965 [QOE67606.1]
  FGA20_04160 [QOE67643.1]
  FGA20_10135 [QOE68699.1]
  FGA20_03585 [QOE67537.1]
  FGA20_03680 [QOE67554.1]
GT1
  FGA20_10020 [QOE69027.1]
GT2
  FGA20_05805 [QOE67938.1]
  FGA20_00745 [QOE67059.1]
  FGA20_03085 [QOE67458.1]
  FGA20_10615 [QOE68775.1]
GT4
  FGA20_10495 [QOE68757.1]
  FGA20_07820 [QOE68309.1]
  FGA20_01800 [QOE67237.1]
  FGA20_06640 [QOE68090.1]
  FGA20_04540 (GlgA) [QOE67712.1]
  FGA20_01610 (MshA) [QOE67201.1]
GT20
  FGA20_09365 [QOE68574.1]
GT28
  FGA20_07710 (MurG) [QOE69002.1]
GT35
  FGA20_07490 [QOE68246.1]
GT39
  FGA20_03935 [QOE67600.1]
GT51
  FGA20_11075 [QOE68850.1]
  FGA20_01185 [QOE67125.1]
GT53
  FGA20_00690 [QOE67051.1]
GT81
  FGA20_04510 [QOE67706.1]
GT85
  FGA20_00695 [QOE68937.1]
GT87
  FGA20_09730 [QOE68640.1]
  FGA20_10900 [QOE69041.1]
GT89
  FGA20_10600 [QOE68772.1]
GT119
  FGA20_07715 (FtsW) [QOE68288.1]
  FGA20_00285 [QOE66983.1]
GTnc
  FGA20_01070 [QOE67104.1]
CE1
  FGA20_10580 [QOE68770.1]
  FGA20_10595 [QOE68771.1]
CE4
  FGA20_00835 [QOE67069.1]
CE9
  FGA20_02280 [QOE67320.1]
CE14
  FGA20_04220 (McA) [QOE67653.1]
  FGA20_04440 (MshB) [QOE67695.1]
CBM48+GH13
  FGA20_04925 (GlgB) [QOE67784.1]
  FGA20_07585 (GlgX) [QOE68263.1]
  FGA20_04090 (PulA) [QOE67631.1]